Regulon: LOC101507137 targets
Species: Cicer arietinum
Database: PlantRegMap
Product: transcription factor MYC2-like
Method: promoter motif matches that lie in conserved elements or pass the FunTFBS conservation filter

Targets with a functional binding site (FunTFBS) (14):
LOC101488445, LOC101488640, LOC101488666, LOC101488766, LOC101489097, LOC101489238, LOC101489414, LOC101499591, LOC101503652, LOC101504010, LOC101505040, LOC101506843, LOC101511469, LOC101511869

Targets with a motif in a conserved element (151):
LOC101488390, LOC101488507, LOC101488542, LOC101488853, LOC101488877, LOC101488915, LOC101488995, LOC101489753, LOC101490103, LOC101490679, LOC101490973, LOC101491048, LOC101491374, LOC101491599, LOC101491614, LOC101491775, LOC101491872, LOC101492065, LOC101492105, LOC101492234, LOC101492288, LOC101493112, LOC101493153, LOC101493395, LOC101493554,
LOC101493918, LOC101493983, LOC101494101, LOC101494525, LOC101494578, LOC101495002, LOC101495138, LOC101495630, LOC101495669, LOC101495914, LOC101495944, LOC101496058, LOC101496169, LOC101496689, LOC101496817, LOC101496973, LOC101496978, LOC101496984, LOC101497126, LOC101497498, LOC101497663, LOC101497771, LOC101497967, LOC101498235, LOC101498633,
LOC101498745, LOC101498971, LOC101499170, LOC101499391, LOC101499714, LOC101499746, LOC101499946, LOC101500891, LOC101501250, LOC101501841, LOC101501911, LOC101502113, LOC101502125, LOC101502161, LOC101502185, LOC101502316, LOC101503117, LOC101503158, LOC101503267, LOC101503456, LOC101503658, LOC101504218, LOC101504337, LOC101504705, LOC101504897,
LOC101505031, LOC101505294, LOC101505375, LOC101505565, LOC101505784, LOC101505927, LOC101505974, LOC101506346, LOC101506437, LOC101506515, LOC101507013, LOC101507179, LOC101507538, LOC101507599, LOC101507836, LOC101507863, LOC101507931, LOC101507986, LOC101508265, LOC101508440, LOC101508823, LOC101509255, LOC101509414, LOC101509554, LOC101509608,
LOC101509779, LOC101509954, LOC101510089, LOC101510510, LOC101510618, LOC101510663, LOC101510679, LOC101510788, LOC101510839, LOC101510985, LOC101511209, LOC101511210, LOC101511239, LOC101511557, LOC101511919, LOC101512065, LOC101512478, LOC101512809, LOC101512881, LOC101512899, LOC101512962, LOC101513061, LOC101513106, LOC101513217, LOC101513248,
LOC101513427, LOC101513793, LOC101513810, LOC101513859, LOC101514213, LOC101514255, LOC101514604, LOC101514608, LOC101514775, LOC101515295, LOC101515337, LOC101515416, LOC105851522, LOC105851563, LOC105852264, LOC105852455, LOC105852839, NAC5, PIMT2, rpl16, TRNAL-AAG, TRNAN-GUU, TRNAR-ACG, TRNAV-AAC, trnN-GUU,
trnR-ACG
